# Nucleotide metabolism > purines > GMP biosynthesis > AMP deaminase activities > membrane-associated AMP deaminase (FAC1)

Organism: Tripterygium wilfordii
Source: MapMan bin assignment (PLAZA 5.0)

Genes assigned to this bin (2):
- TWI74G0675
- TWI53G0714

Identifier: 6.1.2.1.1
Parent bin: Nucleotide metabolism > purines > GMP biosynthesis > AMP deaminase activities
